Organism: Desulfomarina profundi. Proteins placed by automatic annotation (unreviewed entries).

Sub-pathway: UDP from UMP (UMPK route)
Step 1 of 1: UMP kinase (EC 2.7.4.22). Genes: pyrH (DGMP_04990, A0A8D5FFP1)
  UMP + ATP = UDP + ADP [RHEA:24400]

Sub-pathway: CTP from UDP
Step 2 of 2: CTP synthase (glutamine hydrolyzing) (EC 6.3.4.2). Genes: pyrG (DGMP_33790, A0A8D5FLB1)
  UTP + L-glutamine + ATP + H2O = CTP + L-glutamate + ADP + phosphate + 2 H(+) [RHEA:26426]
  L-glutamine + H2O = L-glutamate + NH4(+) [RHEA:15889]
  UTP + NH4(+) + ATP = CTP + ADP + phosphate + 2 H(+) [RHEA:16597]

Pathway: CTP biosynthesis via de novo pathway (pyrimidine metabolism) in Desulfomarina profundi.
